Pathway: Sulfur relay system - Bacillus tropicus
KEGG pathway btro04122
Organism: Bacillus tropicus (Prokaryotes > Bacteria > Bacilli > Bacillus)
Genes are placed on KEGG's reference pathway by orthology. The organism may not use every step.
Only part of this genome's gene assignments is listed here.
Class: Genetic Information Processing > Folding, sorting and degradation

Interactions and regulation (reference wiring, genes placed by orthology):
- Key: -> activation, -| inhibition, => induced expression, =| repressed expression, --- binding, -+- dissociation, ..> indirect effect, -/- lost interaction, ... state change.
- FJR70_15775 [iscS]/FJR70_15960 [iscS]/FJR70_17015 [iscS] -> FJR70_00595 [TST]
- moaD --- FJR70_08935 [moeB]/FJR70_10730 [moeB]/FJR70_17465 [moeB]
- moaD -> moaE
- FJR70_15775 [iscS]/FJR70_15960 [iscS]/FJR70_17015 [iscS] -> FJR70_08935 [moeB]/FJR70_10730 [moeB]/FJR70_17465 [moeB]
- FJR70_15775 [iscS]/FJR70_15960 [iscS]/FJR70_17015 [iscS] -> thiI
- thiI --- thiF
- thiS -> thiF

Genes:
- mnmA (FJR70_15770): tRNA 2-thiouridine(34) synthase MnmA [K00566; EC 2.8.1.13]
- FJR70_00595: sulfurtransferase [K01011; EC 2.8.1.1, 2.8.1.2]
- thiF (FJR70_26075): thiazole biosynthesis adenylyltransferase ThiF [K03148; EC 2.7.7.73]
- thiI (FJR70_17010): tRNA 4-thiouridine(8) synthase ThiI [K03151; EC 2.8.1.4]
- thiS (FJR70_26065): sulfur carrier protein [K03154]
- moaE (FJR70_08925): molybdopterin synthase catalytic subunit MoaE [K03635; EC 2.8.1.12]
- moaE (FJR70_10720): molybdopterin synthase catalytic subunit MoaE [K03635; EC 2.8.1.12]
- moaE (FJR70_17445): molybdopterin synthase catalytic subunit MoaE [K03635; EC 2.8.1.12]
- moaD (FJR70_08920): sulfur-carrier protein [K03636]
- moaD (FJR70_10715): sulfur-carrier protein [K03636]
- moaD (FJR70_17440): sulfur-carrier protein [K03636]
- moaC (FJR70_17460): cyclic pyranopterin monophosphate synthase MoaC [K03637; EC 4.6.1.17]
- FJR70_17685: MogA/MoaB family molybdenum cofactor biosynthesis protein [K03638; EC 2.7.7.75]
- moaA (FJR70_08940): GTP 3',8-cyclase MoaA [K03639; EC 4.1.99.22]
- moaA (FJR70_10740): GTP 3',8-cyclase MoaA [K03639; EC 4.1.99.22]
- moaA (FJR70_17470): GTP 3',8-cyclase MoaA [K03639; EC 4.1.99.22]
- FJR70_15775: cysteine desulfurase [K04487; EC 2.8.1.7]
- FJR70_15960: aminotransferase class V-fold PLP-dependent enzyme [K04487; EC 2.8.1.7]
- FJR70_17015: cysteine desulfurase [K04487; EC 2.8.1.7]
- FJR70_08935: molybdopterin-synthase adenylyltransferase MoeB [K21029; EC 2.7.7.80]
- FJR70_10730: molybdopterin-synthase adenylyltransferase MoeB [K21029; EC 2.7.7.80]
- FJR70_17465: molybdopterin-synthase adenylyltransferase MoeB [K21029; EC 2.7.7.80]
